Protein modification > phosphorylation > AGC protein kinase superfamily > protein kinase (AGC-VI/PKA)
Schrenkiella parvula, MapMan bin assignment (PLAZA 5.0)

Identifier: 18.4.6.3
Parent bin: Protein modification > phosphorylation > AGC protein kinase superfamily

Genes assigned to this bin (2):
- Sp3g07150
- Sp3g07160
